# Tryptophan metabolism - Streptococcus dysgalactiae subsp. equisimilis RE378
KEGG pathway sda00380
Organism: Streptococcus dysgalactiae subsp. equisimilis RE378 (Prokaryotes > Bacteria > Bacilli > Streptococcus)
Genes are placed on KEGG's reference pathway by orthology. The organism may not use every step.
Class: Metabolism > Amino acid metabolism

[Reactions]
* (Indol-3-yl)acetamide => Indole-3-acetate. (Indol-3-yl)acetamide + H2O <=> Indole-3-acetate + Ammonia (R03096, EC 3.5.1.4). Catalysed by amidase: amiC (GGS_1074).
* 2-Oxoadipate => Glutaryl-CoA. 2-Oxoadipate + CoA + NAD+ <=> Glutaryl-CoA + CO2 + NADH + H+ (R01933, EC 1.2.1.-). Catalysed by dihydrolipoyl dehydrogenase: acoL (GGS_1130).
* Acetoacetyl-CoA => Acetyl-CoA. 2 Acetyl-CoA <=> CoA + Acetoacetyl-CoA (R00238, EC 2.3.1.9). Catalysed by acetyl-CoA C-acetyltransferase: GGS_0536, atoB (GGS_1533).
